Organism: Rattus norvegicus

Receptors in cell-cell communication lists:
1. Gprc6a (G protein-coupled receptor family C group 6 member A): listed by ConnectomeDB2025; inferred from the human pair; PMID 27673554, 31857654

Ligand: Shbg
Protein name: Sex hormone-binding globulin